Organism: Solanum tuberosum
Source: MapMan bin assignment (Mercator4 v7, UniTato)

Genes assigned to this bin (1):
- Soltu.DM.03G010870

MapMan bin: 28 > 1 > 1 > 10 > 7
Identifier: 28.1.1.10.7
Parent bin: Plant reproduction > gametogenesis > male gametophyt > exine formation
